Organism: Solibacillus silvestris StLB046. Proteins placed by automatic annotation (unreviewed entries).

Sub-pathway: D-glyceraldehyde 3-phosphate and acetaldehyde from 2-deoxy-alpha-D-ribose 1-phosphate
Step 2 of 2: deoxyribose-phosphate aldolase (EC 4.1.2.4). Genes: deoC (SSIL_2890, F2F1Y0)
  2-deoxy-D-ribose 5-phosphate = D-glyceraldehyde 3-phosphate + acetaldehyde [RHEA:12821]

Pathway: 2-deoxy-D-ribose 1-phosphate degradation (carbohydrate degradation) in Solibacillus silvestris StLB046.
